Prostaglandin biosynthesis in Lasius niger

Class: Lipid metabolism. Proteins placed by automatic annotation (unreviewed entries).

Other members. Genes: RF55_5838 (A0A0J7KUT5)
